Cell cycle organisation > mitosis and meiosis > meiotic recombination > meiotic double strand break processing > MRE11-RAD50-NBS1 (MRN) complex > component NBS1
Populus trichocarpa, MapMan bin assignment (PLAZA 5.0)

Identifier: 13.3.5.3.1.3
Parent bin: Cell cycle organisation > mitosis and meiosis > meiotic recombination > meiotic double strand break processing > MRE11-RAD50-NBS1 (MRN) complex

Genes assigned to this bin (1):
- LOC7474071 (nibrin homolog)
